MapMan bin: Secondary metabolism > phenolics > coumarin biosynthesis
Species: Salvia bowleyana
Database: MapMan bin assignment (PLAZA 5.0)
Identifier: 9.2.3
Parent bin: Secondary metabolism > phenolics
Child terms with annotated genes: Secondary metabolism > phenolics > coumarin biosynthesis > coumarin synthase (COSY) (1)

Secondary metabolism > phenolics > coumarin biosynthesis > coumarin synthase (COSY) (1):
SalBow6G0223
